AGORA2 Thermus scotoductus SA 01: Glutamate metabolism
Organism: Thermus scotoductus SA 01
9 reactions and 10 genes.

1. glutamate racemase, EC 5.1.1.3
   D-Glutamate <-> L-glutamate  (cytosol)
   Genes: TSC_RS11475

2. 4-aminobutyrate transaminase, EC 2.6.1.19
   4-Aminobutanoate + 2-Oxoglutarate <-> L-glutamate + Succinic semialdehyde  (cytosol)
   Genes: TSC_RS05035 or TSC_RS06310 or TSC_RS06255

3. Glutamine Synthetase, EC 6.3.1.2
   ATP + L-glutamate + Ammonium -> ADP + L-glutamine + H+ + phosphate  (cytosol)
   Genes: TSC_RS02505

4. glutaminase, EC 1.4.1.13, 1.4.7.1, 3.5.1.2, 3.5.1.38, 4.3.3.6, 6.3.4.2, 6.3.5.2, 6.3.5.4, 6.3.5.5
   L-glutamine + H2O -> L-glutamate + Ammonium  (cytosol)
   Genes: TSC_RS00960

5. glutamate dehydrogenase (NAD), EC 1.4.1.4
   L-glutamate + H2O + NAD+ -> 2-Oxoglutarate + H+ + NADH + Ammonium  (cytosol)
   Genes: TSC_RS10830 or TSC_RS10825

6. glutamate dehydrogenase (NADP), EC 1.4.1.4
   L-glutamate + H2O + NADP+ <-> 2-Oxoglutarate + H+ + NADPH + Ammonium  (cytosol)
   Genes: TSC_RS10830 or TSC_RS10825

7. L-Glutamate:NADP+ oxidoreductase (transaminating), EC 1.4.1.13
   2 L-glutamate + NADP+ <-> 2-Oxoglutarate + L-glutamine + H+ + NADPH  (cytosol)
   Genes: TSC_RS10045 and unknown gene

8. 1-pyrroline-5-carboxylate dehydrogenase, EC 1.5.1.12
   1-Pyrroline-5-carboxylate + 2 H2O + NAD+ -> L-glutamate + H+ + NADH  (cytosol)
   Genes: TSC_RS11130

9. 1-pyrroline-5-carboxylate dehydrogenase, EC 1.5.1.12
   L-Glutamate 5-semialdehyde + H2O + NAD+ -> L-glutamate + 2 H+ + NADH  (cytosol)
   Genes: TSC_RS11130